Organism: Cotesia typhae. Proteins placed by automatic annotation (unreviewed entries).

Member: deoxyhypusine monooxygenase (EC 1.14.99.29). Genes: G9C98_002201 (A0A8J5R8I6)
  [eIF5A protein]-deoxyhypusine + AH2 + O2 = [eIF5A protein]-hypusine + A + H2O [RHEA:14101]

Pathway: eIF5A hypusination (protein modification) in Cotesia typhae.
